Organism: Kingella oralis ATCC 51147. Proteins placed by automatic annotation (unreviewed entries).

Sub-pathway: menaquinol from 1,4-dihydroxy-2-naphthoate
Step 1 of 2: 1,4-dihydroxy-2-naphthoate polyprenyltransferase (EC 2.5.1.74). Genes: menA (GCWU000324_02691, C4GLW9)
  an all-trans-polyprenyl diphosphate + 1,4-dihydroxy-2-naphthoate + H(+) = a 2-demethylmenaquinol + CO2 + diphosphate [RHEA:26478]
Step 2 of 2: demethylmenaquinone methyltransferase (EC 2.1.1.163); 2-methoxy-6-polyprenyl-1,4-benzoquinol methylase (EC 2.1.1.201). Genes: ubiE (GCWU000324_03148, C4GN59)
  a 2-demethylmenaquinol + S-adenosyl-L-methionine = a menaquinol + S-adenosyl-L-homocysteine + H(+) [RHEA:42640]
  a 2-methoxy-6-(all-trans-polyprenyl)benzene-1,4-diol + S-adenosyl-L-methionine = a 5-methoxy-2-methyl-3-(all-trans-polyprenyl)benzene-1,4-diol + S-adenosyl-L-homocysteine + H(+) [RHEA:28286]

Pathway: menaquinone biosynthesis (quinol/quinone metabolism) in Kingella oralis ATCC 51147.
